MapMan bin: Protein homeostasis > proteolysis > metallopeptidase activities > carboxypeptidase activities > M28-class carboxypeptidase
Species: Saccharum spontaneum
Database: MapMan bin assignment (PLAZA 5.0)
Identifier: 19.4.5.7.3
Parent bin: Protein homeostasis > proteolysis > metallopeptidase activities > carboxypeptidase activities

Genes assigned to this bin (9):
Sspon.08G0017080-1A, Sspon.01G0029920-2D, Sspon.03G0006750-1A, Sspon.02G0057580-1D, Sspon.03G0006750-2B, Sspon.01G0029920-1A, Sspon.08G0017080-2D, Sspon.03G0006810-1A, Sspon.02G0020490-2C
